A KEGG organism pathway
Organism: Clostridium septicum (Prokaryotes > Bacteria > Clostridia > Clostridium)
Projected from a reference pathway through KEGG orthologs, so not all of it need apply to this organism.

[Reactions]
* (3S)-3-Hydroxyadipyl-CoA => 3-Oxoadipyl-CoA. (3S)-3-Hydroxyadipyl-CoA + NAD+ <=> 3-Oxoadipyl-CoA + NADH + H+ (R06941, EC 1.1.1.157). Catalysed by 3-hydroxybutyryl-CoA dehydrogenase: CP523_09575.
* Phenylpyruvate <=> L-Phenylalanine. L-Phenylalanine + 2-Oxoglutarate <=> Phenylpyruvate + L-Glutamate (R00694, EC 2.6.1.1, 2.6.1.9). Catalysed by aspartate aminotransferase: CP523_02785; histidinol-phosphate aminotransferase: CP523_06400, CP523_11815, hisC (CP523_13030).

Name of this pathway: Phenylalanine metabolism - Clostridium septicum
KEGG pathway csep00360
Class: Metabolism > Amino acid metabolism
